L-threonine biosynthesis in Burkholderia gladioli BSR3

Class: Amino-acid biosynthesis. Proteins placed by automatic annotation (unreviewed entries).

Sub-pathway: L-threonine from L-aspartate
Step 1 of 5: aspartate kinase (EC 2.7.2.4). Genes: bgla_1g26470 (F2L8N9)
  L-aspartate + ATP = 4-phospho-L-aspartate + ADP [RHEA:23776]
Step 2 of 5: aspartate-semialdehyde dehydrogenase (EC 1.2.1.11). Genes: bgla_2g18170 (F2LMH1)
  L-aspartate 4-semialdehyde + phosphate + NADP(+) = 4-phospho-L-aspartate + NADPH + H(+) [RHEA:24284]
Step 4 of 5: homoserine kinase (EC 2.7.1.39). Genes: thrB (bgla_2g21430, F2LQ74)
  L-homoserine + ATP = O-phospho-L-homoserine + ADP + H(+) [RHEA:13985]
Step 5 of 5: threonine synthase (EC 4.2.3.1). Genes: bgla_1g23220 (F2LCR8)
  O-phospho-L-homoserine + H2O = L-threonine + phosphate [RHEA:10840]

Not placed at a step:
Other members. Genes: bgla_1g23230 (F2LCR9), bgla_2g04250 (F2LK79)
